A KEGG organism pathway
Organism: Leptonychotes weddellii (Weddell seal) (Eukaryotes > Animals > Mammals > Carnivora)
Derived from the reference map by orthology, which does not show that the pathway is active here.

Interactions and regulation (reference wiring, genes placed by orthology)
The complex of KLRD1 + 102748237 [KLRC1]/102748532 [KLRC1] activates PTPN6 and PTPN11/102736656 [PTPN11].
PTPN11/102736656 [PTPN11] inhibits VAV1/VAV2/VAV3, LCP2 and LAT/LAT2 by dephosphorylation.
LCP2 activates GRB2.
GRB2 activates SOS2/SOS1.
SOS2/SOS1 activates HRAS group (HRAS, KRAS, NRAS, 115936553 [HRAS]).
HRAS group activates BRAF/RAF1/ARAF.
BRAF/RAF1/ARAF activates MAP2K1/MAP2K2 by phosphorylation.
MAP2K1/MAP2K2 activates MAPK1/MAPK3 by phosphorylation.
MAPK1/MAPK3 acts indirectly on TNF, CSF2 and IFNG.
IFNG activates IFNGR1/IFNGR2 and IFNAR1 group (IFNAR1, IFNGR1, IFNGR2, 102750819 [IFNAR2]).
IFNGR1/IFNGR2 acts indirectly on FAS.
IFNAR1 group acts indirectly on TNFSF10.
TNFSF10 activates 102738560 [TNFRSF10A_B].
VAV1/VAV2/VAV3 activates RAC1/RAC2/RAC3.
RAC1/RAC2/RAC3 activates PAK1.
PAK1 activates MAP2K1/MAP2K2 by phosphorylation.
LAT/LAT2 activates GRB2.
PTPN6 inhibits VAV1/VAV2/VAV3, LCP2 and LAT/LAT2 by dephosphorylation.
ICAM1/ICAM2 activates the complex of ITGAL + ITGB2.
ICAM1/ICAM2 activates the complex of ITGB2 + ITGAL.
The complex of ITGB2 + ITGAL activates PTK2B and VAV1/VAV2/VAV3.
PTK2B activates RAC1/RAC2/RAC3.
LCK activates TYROBP by phosphorylation.
TYROBP activates ZAP70 and SYK.
TYROBP binds KLRD1 and NCR2.
SYK activates PIK3CB group (PIK3CB, PIK3CD, PIK3CA, PIK3R2, PIK3R3, PIK3R1) and SHC1 group (SHC1, SHC2, SHC3, SHC4).
SYK activates LCP2, LAT/LAT2 and LAT by phosphorylation.
SHC1 group activates GRB2.
PIK3CB group activates RAC1/RAC2/RAC3.
LAT activates GRB2 and PLCG1.
ZAP70 activates PIK3CB group and SHC1 group.
ZAP70 activates LCP2, LAT/LAT2 and LAT by phosphorylation.
SH3BP2 binds VAV1/VAV2/VAV3 and PLCG1.
PLCG1 activates VAV1/VAV2/VAV3.
FYN activates TYROBP, FCER1G and CD247 by phosphorylation.
CD247 activates ZAP70 and SYK.
CD247 binds 102735873 [FCGR3] and NCR3.
FCER1G activates ZAP70 and SYK.
FCER1G binds 102735873 [FCGR3] and NCR3.
102747079 [ULBP] activates KLRK1.
CD48 activates CD244.
CD244 activates SH2D1B, SH2D1A and LAT.
SH2D1A activates FYN.
FYN activates CD244 by phosphorylation.
HCST activates PLCG1, PIK3CB group and GRB2.
HCST binds KLRK1.
IFNG group (IFNG, IFNB1, 102727550 [IFNA], 102747471 [IFNA], 102747757 [IFNA], 102748540 [IFNA], 102749740 [IFNA], 102750324 [IFNA]) activates IFNAR1 group.
102745146 [TNFSF6] activates FAS.
102749524 [GZMB]/102749815 [GZMB] activates CASP3 and BID.

Genes
PIK3CB (102738988): phosphatidylinositol 4,5-bisphosphate 3-kinase catalytic subunit beta isoform isoform X1 [K00922; EC 2.7.1.153]
PIK3CD (102743753): phosphatidylinositol 4,5-bisphosphate 3-kinase catalytic subunit delta isoform isoform X4 [K00922; EC 2.7.1.153]
PIK3CA (102749194): phosphatidylinositol 4,5-bisphosphate 3-kinase catalytic subunit alpha isoform [K00922; EC 2.7.1.153]
PLCG1 (102727444): 1-phosphatidylinositol 4,5-bisphosphate phosphodiesterase gamma-1 [K01116; EC 3.1.4.11]
102749524: LOW QUALITY PROTEIN: mast cell protease 1A-like [K01353; EC 3.4.21.79]
102749815: granzyme B [K01353; EC 3.4.21.79]
CASP3 (102735000): caspase-3 isoform X1 [K02187; EC 3.4.22.56]
PIK3R2 (102726443): phosphatidylinositol 3-kinase regulatory subunit beta [K02649]
PIK3R3 (102728383): phosphoinositide-3-kinase regulatory subunit alpha/beta/delta [K02649]
PIK3R1 (102751021): phosphatidylinositol 3-kinase regulatory subunit alpha isoform X1 [K02649]
HRAS (102735541): GTPase HRas [K02833]
115936553: GTPase HRas [K02833]
SOS2 (102741455): son of sevenless homolog 2 [K03099]
SOS1 (102745822): LOW QUALITY PROTEIN: son of sevenless homolog 1 [K03099]
TNF (102743506): tumor necrosis factor [K03156]
PPP3CC (102739246): serine/threonine-protein phosphatase 2B catalytic subunit gamma isoform [K04348; EC 3.1.3.16]
PPP3CB (102743467): serine/threonine-protein phosphatase 2B catalytic subunit beta isoform [K04348; EC 3.1.3.16]
PPP3CA (102747867): serine/threonine-protein phosphatase 2B catalytic subunit alpha isoform isoform X1 [K04348; EC 3.1.3.16]
GRB2 (102743972): growth factor receptor-bound protein 2 [K04364]
BRAF (102748850): serine/threonine-protein kinase B-raf isoform X1 [K04365; EC 2.7.11.1]
RAF1 (102726914): RAF proto-oncogene serine/threonine-protein kinase isoform X1 [K04366; EC 2.7.11.1]
MAP2K1 (102750302): dual specificity mitogen-activated protein kinase kinase 1 [K04368; EC 2.7.12.2]
MAP2K2 (102745982): dual specificity mitogen-activated protein kinase kinase 2 [K04369; EC 2.7.12.2]
MAPK1 (102727849): mitogen-activated protein kinase 1 [K04371; EC 2.7.11.24]
MAPK3 (102730012): mitogen-activated protein kinase 3 [K04371; EC 2.7.11.24]
102745146: tumor necrosis factor ligand superfamily member 6-like [K04389]
FAS (102738718): tumor necrosis factor receptor superfamily member 6 [K04390]
RAC1 (102733229): ras-related C3 botulinum toxin substrate 1 [K04392]
PAK1 (102749670): serine/threonine-protein kinase PAK 1 [K04409; EC 2.7.11.1]
IFNG (102733689): interferon gamma [K04687]
TNFSF10 (102744830): tumor necrosis factor ligand superfamily member 10 [K04721]
102738560: uncharacterized protein LOC102738560 isoform X1 [K04722]
BID (115943885): BH3 interacting domain death agonist [K04726]
IFNAR1 (102734634): interferon alpha/beta receptor 1 [K05130]
102750819: interferon alpha/beta receptor 2-like [K05131]
IFNGR1 (102725692): LOW QUALITY PROTEIN: interferon gamma receptor 1 [K05132]
IFNGR2 (102748762): interferon gamma receptor 2 [K05133]
102727550: interferon alpha-1/2-like [K05414]
102747471: interferon alpha-1/2-like [K05414]
102747757: interferon alpha-1/2-like [K05414]
102748540: LOW QUALITY PROTEIN: interferon alpha-14 [K05414]
102749740: LOW QUALITY PROTEIN: interferon alpha-2-like [K05414]
102750324: interferon alpha-2-like [K05414]
IFNB1 (102748842): interferon beta [K05415]
CSF2 (102726081): granulocyte-macrophage colony-stimulating factor [K05427]
PTPN6 (102735395): tyrosine-protein phosphatase non-receptor type 6 [K05697; EC 3.1.3.48]
FYN (102731161): tyrosine-protein kinase Fyn [K05703; EC 2.7.10.2]
ITGAL (102726508): integrin alpha-L isoform X1 [K05718]
VAV1 (102727306): proto-oncogene vav [K05730]
VAV2 (102743481): guanine nucleotide exchange factor VAV2-like [K05730]
VAV3 (102750343): guanine nucleotide exchange factor VAV3 isoform X1 [K05730]
SYK (102734956): tyrosine-protein kinase SYK isoform X1 [K05855; EC 2.7.10.2]
LCK (102728925): tyrosine-protein kinase Lck [K05856; EC 2.7.10.2]
PTK2B (102736119): protein-tyrosine kinase 2-beta [K05871; EC 2.7.10.2]
PPP3R2 (102732630): calcineurin subunit B type 2 [K06268]
PPP3R1 (102749914): calcineurin subunit B type 1 [K06268]
SHC1 (102738885): SHC-transforming protein 1 [K06279]
CD247 (102738396): T-cell surface glycoprotein CD3 zeta chain isoform X1 [K06453]
102735873: low affinity immunoglobulin gamma Fc region receptor III-like [K06463]
ITGB2 (102725651): integrin beta-2 [K06464]
CD48 (102739523): CD48 antigen isoform X1 [K06479]
ICAM1 (102747999): intercellular adhesion molecule 1 isoform X1 [K06490]
KLRD1 (102730741): natural killer cells antigen CD94-like [K06516]
ICAM2 (102745424): intercellular adhesion molecule 2 isoform X3 [K06523]
102748237: LOW QUALITY PROTEIN: NKG2-A/NKG2-B type II integral membrane protein-like [K06541]
102748532: NKG2-F type II integral membrane protein-like isoform X1 [K06541]
CD244 (102738610): natural killer cell receptor 2B4 isoform X1 [K06582]
KLRK1 (102747649): NKG2-D type II integral membrane protein isoform X1 [K06728]
NCR2 (102740750): natural cytotoxicity triggering receptor 2 [K06742]
NCR3 (102748565): natural cytotoxicity triggering receptor 3 [K06743]
102736656: tyrosine-protein phosphatase non-receptor type 11-like [K07293; EC 3.1.3.48]
PTPN11 (102743189): tyrosine-protein phosphatase non-receptor type 11 isoform X2 [K07293; EC 3.1.3.48]
ZAP70 (102729528): tyrosine-protein kinase ZAP-70 isoform X1 [K07360; EC 2.7.10.2]
LCP2 (102746683): lymphocyte cytosolic protein 2 [K07361]
LAT (102744833): linker for activation of T cells family member 1 [K07362]
PRF1 (102739242): perforin-1 [K07818]
KRAS (102727145): GTPase KRas [K07827]
NRAS (102746431): GTPase NRas [K07828]
RAC2 (102731700): ras-related C3 botulinum toxin substrate 2 isoform X1 [K07860]
RAC3 (102746808): ras-related C3 botulinum toxin substrate 3 [K07861]
FCER1G (102733507): high affinity immunoglobulin epsilon receptor subunit gamma [K07983]
SH3BP2 (102725823): SH3-domain binding protein 2 [K07984]
102747079: UL16 binding protein [K07986]
HCST (102734901): hematopoietic cell signal transducer [K07988]
SH2D1B (102746641): SH2 domain-containing protein 1B [K07989]
SH2D1A (102732650): SH2 domain-containing protein 1A [K07990]
TYROBP (102735206): TYRO protein tyrosine kinase binding protein [K07992]
ARAF (102736249): serine/threonine-protein kinase A-Raf [K08845; EC 2.7.11.1]
SHC2 (102727078): SHC-transforming protein 2 [K17447]
SHC3 (102739229): SHC-transforming protein 3 [K17448]
SHC4 (102732584): SHC-transforming protein 4 [K17449]
PRKCB (102732903): protein kinase C beta type [K19662; EC 2.7.11.13]
PRKCG (102741890): protein kinase C gamma type [K19663; EC 2.7.11.13]
LAT2 (102735711): linker for activation of T-cells family member 2 [K26356]

This pathway is Natural killer cell mediated cytotoxicity - Leptonychotes weddellii (Weddell seal).
KEGG pathway lww04650
Class: Organismal Systems > Immune system
